Organism: Thorsellia anophelis DSM 18579. Proteins placed by automatic annotation (unreviewed entries).

Sub-pathway: IMP from 5-formamido-1-(5-phospho-D-ribosyl)imidazole-4-carboxamide
Step 1 of 1: IMP cyclohydrolase (EC 3.5.4.10); phosphoribosylaminoimidazolecarboxamide formyltransferase (EC 2.1.2.3). Genes: purH (SAMN02583745_01746, A0A1I0CVS1)
  IMP + H2O = 5-formamido-1-(5-phospho-D-ribosyl)imidazole-4-carboxamide [RHEA:18445]
  (6R)-10-formyltetrahydrofolate + 5-amino-1-(5-phospho-beta-D-ribosyl)imidazole-4-carboxamide = 5-formamido-1-(5-phospho-D-ribosyl)imidazole-4-carboxamide + (6S)-5,6,7,8-tetrahydrofolate [RHEA:22192]

Sub-pathway: N(1)-(5-phospho-D-ribosyl)glycinamide from 5-phospho-alpha-D-ribose 1-diphosphate
Step 1 of 2: amidophosphoribosyltransferase (EC 2.4.2.14). Genes: purF (SAMN02583745_00342, A0A1H9YT70)
  5-phospho-beta-D-ribosylamine + L-glutamate + diphosphate = 5-phospho-alpha-D-ribose 1-diphosphate + L-glutamine + H2O [RHEA:14905]
Step 2 of 2: phosphoribosylamine--glycine ligase (EC 6.3.4.13). Genes: purD (SAMN02583745_00480, A0A1H9ZAI9)
  5-phospho-beta-D-ribosylamine + glycine + ATP = N(1)-(5-phospho-beta-D-ribosyl)glycinamide + ADP + phosphate + H(+) [RHEA:17453]

Sub-pathway: N(2)-formyl-N(1)-(5-phospho-D-ribosyl)glycinamide from N(1)-(5-phospho-D-ribosyl)glycinamide (10-formyl THF route)
Step 1 of 1: phosphoribosylglycinamide formyltransferase 1 (EC 2.1.2.2). Genes: purN (SAMN02583745_02233, A0A1I0E2R6)
  N(1)-(5-phospho-beta-D-ribosyl)glycinamide + (6R)-10-formyltetrahydrofolate = N(2)-formyl-N(1)-(5-phospho-beta-D-ribosyl)glycinamide + (6S)-5,6,7,8-tetrahydrofolate + H(+) [RHEA:15053]

Sub-pathway: 5-amino-1-(5-phospho-D-ribosyl)imidazole from N(2)-formyl-N(1)-(5-phospho-D-ribosyl)glycinamide
Step 1 of 2: phosphoribosylformylglycinamidine synthase (EC 6.3.5.3). Genes: purL (SAMN02583745_00372, A0A1H9YV57)
  N(2)-formyl-N(1)-(5-phospho-beta-D-ribosyl)glycinamide + L-glutamine + ATP + H2O = 2-formamido-N(1)-(5-O-phospho-beta-D-ribosyl)acetamidine + L-glutamate + ADP + phosphate + H(+) [RHEA:17129]
Step 2 of 2: phosphoribosylformylglycinamidine cyclo-ligase (EC 6.3.3.1). Genes: purM (SAMN02583745_02232, A0A1I0E548)
  2-formamido-N(1)-(5-O-phospho-beta-D-ribosyl)acetamidine + ATP = 5-amino-1-(5-phospho-beta-D-ribosyl)imidazole + ADP + phosphate + H(+) [RHEA:23032]

Sub-pathway: 5-amino-1-(5-phospho-D-ribosyl)imidazole-4-carboxylate from 5-amino-1-(5-phospho-D-ribosyl)imidazole (N5-CAIR route)
Step 1 of 2: 5-(carboxyamino)imidazole ribonucleotide synthase (EC 6.3.4.18). Genes: purK (SAMN02583745_00957, A0A1I0AIL7)
  5-amino-1-(5-phospho-beta-D-ribosyl)imidazole + hydrogencarbonate + ATP = 5-carboxyamino-1-(5-phospho-D-ribosyl)imidazole + ADP + phosphate + 2 H(+) [RHEA:19317]
Step 2 of 2: 5-(carboxyamino)imidazole ribonucleotide mutase (EC 5.4.99.18). Genes: purE (SAMN02583745_00956, A0A1I0AH50)
  5-carboxyamino-1-(5-phospho-D-ribosyl)imidazole + H(+) = 5-amino-1-(5-phospho-D-ribosyl)imidazole-4-carboxylate [RHEA:13193]

Sub-pathway: 5-amino-1-(5-phospho-D-ribosyl)imidazole-4-carboxamide from 5-amino-1-(5-phospho-D-ribosyl)imidazole-4-carboxylate
Step 1 of 2: phosphoribosylaminoimidazolesuccinocarboxamide synthase (EC 6.3.2.6). Genes: purC (SAMN02583745_01628, A0A1I0CID9)
  5-amino-1-(5-phospho-D-ribosyl)imidazole-4-carboxylate + L-aspartate + ATP = (2S)-2-[5-amino-1-(5-phospho-beta-D-ribosyl)imidazole-4-carboxamido]succinate + ADP + phosphate + 2 H(+) [RHEA:22628]
Step 2 of 2: adenylosuccinate lyase (EC 4.3.2.2). Genes: SAMN02583745_01376 (A0A1I0BRA5)
  N(6)-(1,2-dicarboxyethyl)-AMP = fumarate + AMP [RHEA:16853]
  (2S)-2-[5-amino-1-(5-phospho-beta-D-ribosyl)imidazole-4-carboxamido]succinate = 5-amino-1-(5-phospho-beta-D-ribosyl)imidazole-4-carboxamide + fumarate [RHEA:23920]

Sub-pathway: formate from 10-formyl-5,6,7,8-tetrahydrofolate
Step 1 of 1: formyltetrahydrofolate deformylase (EC 3.5.1.10). Genes: purU (SAMN02583745_01350, A0A1I0BQC9)
  (6R)-10-formyltetrahydrofolate + H2O = (6S)-5,6,7,8-tetrahydrofolate + formate + H(+) [RHEA:19833]

Not placed at a step:
Other members. Genes: SAMN02583745_02198 (A0A1I0E1H1)

Pathway: IMP biosynthesis via de novo pathway (purine metabolism) in Thorsellia anophelis DSM 18579.
